chorismate biosynthesis from 3-dehydroquinate

Organism: Tarenaya hassleriana
Source: SpiderflowerCyc enzyme list, placed on PMN pathways by enzyme name (computationally predicted pathway/genome database)

Reactions in order:
1. 3-dehydroquinate => H2O + 3-dehydroshikimate (EC 4.2.1.10; 3-DEHYDROQUINATE-DEHYDRATASE-RXN)
   enzyme: 3-dehydroquinate dehydratase, encoded by LOC104818839
2. H+ + 3-dehydroshikimate + NADPH => shikimate + NADP+ (EC 1.1.1.25; SHIKIMATE-5-DEHYDROGENASE-RXN)
   enzyme: shikimate dehydrogenase, encoded by LOC104818839
3. shikimate + ATP => H+ + shikimate 3-phosphate + ADP (EC 2.7.1.71; SHIKIMATE-KINASE-RXN)
   enzyme: shikimate kinase, encoded by LOC104824858, LOC104807723
4. shikimate 3-phosphate + phosphoenolpyruvate => 5-enolpyruvoyl-shikimate 3-phosphate + phosphate (EC 2.5.1.19; 2.5.1.19-RXN)
   enzyme: 3-phosphoshikimate 1-carboxyvinyltransferase, encoded by LOC104817242
5. 5-enolpyruvoyl-shikimate 3-phosphate => phosphate + chorismate (EC 4.2.3.5; CHORISMATE-SYNTHASE-RXN)
   enzyme: chorismate synthase, encoded by LOC104827296

Genes (5): LOC104818839, LOC104824858, LOC104807723, LOC104817242, LOC104827296

Identifier: PWY-6163
Pathway class: Chorismate Biosynthesis
Part of: chorismate biosynthesis I
Linked pathways: 3-dehydroquinate -> 3-dehydroquinate biosynthesis I
Evidence in the reference record: experimental

Summary (from the reference record of this pathway):
Background In this pathway chorismate is synthesized from 3-dehydroquinate. The pathway is found in prokaryotes (both bacteria and archaea) and several eukaryotes, including ascomycete fungi, apicomplexans, plants and algae [PMID 16963634]. However, it's starting point, 3-dehydroquinate, can be synthesized in different routes. In most microorganisms it is synthesized from D-erythrose 4-phosphate (see 3-dehydroquinate biosynthesis I), but the methanogens of the Euryarchaeota phylum utilize an alternative route [PMID 15182204] (see 3-dehydroquinate biosynthesis II (archaea)). Chorismate is an intermediate in the synthesis of the three aromatic amino acids: L-phenylalanine, L-tyrosine and L-tryptophan. These amino acids serve as substrates in other pathways for secondary metabolites such as alkaloids, flavonoids, lignin, coumarin, indole derivatives and other phenolic compounds [PMID 22296303]. Shikimate is an important intermediate in the chorismate biosynthetic pathway. It was first isolated from Japanese star anise. Shikimate is used for the production of some antiviral drugs used to halt the spread of the flu virus, but as a biosynthetic intermediate, it is usually not found in high concentrations in organisms. Shikimate can be easily harvested from the needles of several species of pine trees, and biosynthetic pathways in Escherichia coli have been enhanced to obtain sufficient amounts of the metabolite for commercial use. About this Pathway 3-deoxy-d-arabino-heptulosonate 7-phosphate synthase (DAHP synthase) catalyzes the condensation of phosphoenolpyruvate and D-erythrose 4-phosphate to form 3-deoxy-D-arabino-heptulosonate 7-phosphate (DAHP). It is a crucial enzyme that controls flux through the chorismate pathway in plants [PMID 22296303]. Three different isoforms of the enzyme encoded by aroF, aroG and aroH are expressed in Escherichia coli and these enzymes are subject to feedback inhibition by the aromatic amino acids produced [PMID 4884590]. 3-dehydroquinate synthase catalyzes the transformation of DAHP to 3-dehydroquinate (DHQ). While this reaction requires NAD as a cofactor, there is no net use of NAD as the reaction regenerates it. 3-dehydroquinate dehydratase hydrolyzes DHQ to 3-dehydroshikimate which is subsequently reduced to shikimate by shikimate dehydrogenase. Shikimate kinase catalyzes the fifth reaction in chorismate biosynthesis. The kinase forms a complex with the bifunctional DAHP synthase-chorismate mutase enzyme. The complex may serve as a regulatory unit [PMID 170268]. 5-enolpyruvoylshikimate-3-phosphate synthase catalyzes the penultimate step in chorismate biosynthesis. The synthase is activated by ammonium ions and exhibits allosteric behavior. Glyphosate (N-phosphonomethyl glycine) acts as a competitive inhibitor with respect to PEP and as a partial uncompetitive inhibitor with respect to shikimate 3-P [PMID 3111378, 7744055, 7589547]. Chorismate synthase acts in the shikimate pathway. It catalyses the conversion of 5-enolpyruvylshikimate 3-phosphate into chorismate, the key branch-point intermediate in aromatic biosynthesis.
